Protein homeostasis > proteolysis > metallopeptidase activities > M10-class metalloprotease (Matrixin)
Beta vulgaris subsp. vulgaris, MapMan bin assignment (MapMan store resource 534)

Identifier: 19.4.5.3
Parent bin: Protein homeostasis > proteolysis > metallopeptidase activities

Genes assigned to this bin (4):
bv5_104400_fneg, bv1_018380_ykma, bv6_156020_wuom, bv6_156030_orky
